Organism: Acanthisitta chloris. Proteins placed by automatic annotation (unreviewed entries).

Sub-pathway: succinate from succinyl-CoA (ligase route)
Step 1 of 1: succinate--CoA ligase (ADP-forming) (EC 6.2.1.5). Genes: N310_02691 (A0A091NHQ2)
  succinate + ATP + CoA = succinyl-CoA + ADP + phosphate [RHEA:17661]
Step 1 of 1: succinate--CoA ligase (GDP-forming) (EC 6.2.1.4). Genes: N310_01891 (A0A091MTL4)
  GTP + succinate + CoA = succinyl-CoA + GDP + phosphate [RHEA:22120]

Sub-pathway: fumarate from succinate (eukaryal route)
Step 1 of 1: succinate dehydrogenase (EC 1.3.5.1). Genes: N310_05551 (A0A091MJ31)
  a quinone + succinate = fumarate + a quinol [RHEA:40523]

Sub-pathway: (S)-malate from fumarate
Step 1 of 1: fumarate hydratase (EC 4.2.1.2). Genes: N310_10621 (A0A091MWY4)
  (S)-malate = fumarate + H2O [RHEA:12460]

Pathway: tricarboxylic acid cycle (carbohydrate metabolism) in Acanthisitta chloris.
